Pathway: Base excision repair - Methanobacterium subterraneum
KEGG pathway msub03410
Organism: Methanobacterium subterraneum (Prokaryotes > Archaea > Methanobacteriota > Methanobacterium)
Projected from a reference pathway through KEGG orthologs, so not all of it need apply to this organism.
Class: Genetic Information Processing > Replication and repair

Genes:
  BK009_09325: DNA lyase [K03660; EC 3.2.2.-, 4.2.99.18]
  BK009_04395: endonuclease III [K10773; EC 3.2.2.-, 4.2.99.18]
  BK009_08800: proliferating cell nuclear antigen (pcna) [K04802]
  BK009_11600: flap endonuclease-1 [K04799; EC 3.1.-.-]
  BK009_10580: DNA ligase [K10747; EC 6.5.1.1, 6.5.1.6, 6.5.1.7]
  BK009_00660: hypothetical protein [K10563; EC 3.2.2.23, 4.2.99.18]
  BK009_06105: formamidopyrimidine-DNA glycosylase [K10563; EC 3.2.2.23, 4.2.99.18]
  BK009_08065: formamidopyrimidine-DNA glycosylase [K10563; EC 3.2.2.23, 4.2.99.18]
  BK009_03825: hypothetical protein [K01142; EC 3.1.11.2]
  BK009_10680: exodeoxyribonuclease III [K01142; EC 3.1.11.2]
  BK009_03490: exodeoxyribonuclease III [K01142; EC 3.1.11.2]
  BK009_10705: endonuclease IV [K01151; EC 3.1.21.2]
  BK009_09455: phosphoesterase [K07462; EC 3.1.-.-]
  BK009_01175: single-stranded DNA-binding protein [K07462; EC 3.1.-.-]
